Organism: Cysteiniphilum litorale. Proteins placed by automatic annotation (unreviewed entries).

Member: glycerol-3-phosphate dehydrogenase [NAD(P)(+)] (EC 1.1.1.94); glycerol-3-phosphate dehydrogenase (NAD(+)) (EC 1.1.1.8). Genes: gpsA (GCM10010995_23380, A0A8J2Z6D4)
  sn-glycerol 3-phosphate + NAD(+) = dihydroxyacetone phosphate + NADH + H(+) [RHEA:11092]
  sn-glycerol 3-phosphate + NADP(+) = dihydroxyacetone phosphate + NADPH + H(+) [RHEA:11096]

Pathway: glycerophospholipid metabolism (membrane lipid metabolism) in Cysteiniphilum litorale.
